# DNA damage response > DNA repair polymerase activities > DNA polymerase zeta heterodimer > processivity subunit REV7

Organism: Trochodendron aralioides
Source: MapMan bin assignment (PLAZA 5.0)

Genes assigned to this bin (1):
- TAR362G0399

Identifier: 14.2.6.2
Parent bin: DNA damage response > DNA repair polymerase activities > DNA polymerase zeta heterodimer
